Organism: Bordetella genomosp. 7. Proteins placed by automatic annotation (unreviewed entries).

Sub-pathway: glutathione from L-cysteine and L-glutamate
Step 1 of 2: glutamate--cysteine ligase (EC 6.3.2.2). Genes: gshA (CAL19_00765, A0A261RSJ3)
  L-cysteine + L-glutamate + ATP = gamma-L-glutamyl-L-cysteine + ADP + phosphate + H(+) [RHEA:13285]
Step 2 of 2: glutathione synthase (EC 6.3.2.3). Genes: gshB (CAL19_10370, A0A261REY4)
  gamma-L-glutamyl-L-cysteine + glycine + ATP = glutathione + ADP + phosphate + H(+) [RHEA:13557]

Pathway: glutathione biosynthesis (sulfur metabolism) in Bordetella genomosp. 7.
